EMBL GEMs Williamwhitmania taraxaci A7P 90m: Histidine metabolism
Organism: Williamwhitmania taraxaci A7P 90m
15 reactions and 12 genes.
The model file names no subsystems; reactions are grouped by the subsystem or pathway that their identifiers have in BiGG, VMH, KEGG or MetaCyc, so a group may be only a fragment of its pathway.

1. Allantoate amidinohydrolase  reversible (ALLTAHr), EC 3.5.3.4
   Allantoate + H2O <=> (-)-Ureidoglycolate + Urea  (cytosol)

2. N-Formyl-L-glutamate amidohydrolase (NFORGLUAH), EC 3.5.1.68
   H2O + N-Formyl-L-glutamate => Formate + L-Glutamate + 2 H+  (cytosol)

3. Histidinol-phosphate transaminase (HSTPT), EC 2.6.1.9
   L-Glutamate + 3-(Imidazol-4-yl)-2-oxopropyl phosphate => 2-Oxoglutarate + L-Histidinol phosphate  (cytosol)
   Genes: WP_092439717.1

4. Histidinol-phosphatase (HISTP), EC 3.1.3.15
   H2O + L-Histidinol phosphate => L-Histidinol + Phosphate  (cytosol)
   Genes: WP_092434698.1 or WP_092439719.1

5. Histidinol dehydrogenase (HISTD), EC 1.1.1.23
   H2O + L-Histidinol + 2 NAD+ => 3 H+ + L-Histidine + 2 NADH  (cytosol)
   Genes: WP_092439716.1

6. Histidase r (HISDr), EC 4.3.1.3
   L-Histidine => Ammonium + Urocanate  (cytosol)
   Genes: WP_092436522.1

7. Urocanase (URCN), EC 4.2.1.49
   H2O + Urocanate => 4-Imidazolone-5-propanoate  (cytosol)
   Genes: WP_092434736.1

8. Imidazolonepropionase (IZPN), EC 3.5.2.7
   H2O + 4-Imidazolone-5-propanoate => H+ + N-Formimidoyl-L-glutamate  (cytosol)
   Genes: WP_092436206.1

9. Phosphoribosylpyrophosphate synthetase (PRPPS), EC 2.7.6.1
   ATP + Alpha-D-Ribose 5-phosphate <=> AMP + H+ + 5-Phospho-alpha-D-ribose 1-diphosphate  (cytosol)
   Genes: WP_092436434.1

10. ATP phosphoribosyltransferase (ATPPRT), EC 2.4.2.17
   ATP + 5-Phospho-alpha-D-ribose 1-diphosphate => Diphosphate + 1-(5-Phosphoribosyl)-ATP  (cytosol)
   Genes: WP_092439714.1

11. Phosphoribosyl-ATP pyrophosphatase (PRATPP), EC 3.6.1.31
   H2O + 1-(5-Phosphoribosyl)-ATP => H+ + Diphosphate + 1-(5-Phosphoribosyl)-AMP  (cytosol)
   Genes: WP_092439726.1

12. Phosphoribosyl-AMP cyclohydrolase (PRAMPC), EC 3.5.4.19
   H2O + 1-(5-Phosphoribosyl)-AMP => 1-(5-Phosphoribosyl)-5-[(5-phosphoribosylamino)methylideneamino]imidazole-4-carboxamide  (cytosol)
   Genes: WP_092439726.1

13. 1-(5-phosphoribosyl)-5-[(5-phosphoribosylamino)methylideneamino)imidazole-4-carboxamide isomerase (PRMICI), EC 5.3.1.16
   1-(5-Phosphoribosyl)-5-[(5-phosphoribosylamino)methylideneamino]imidazole-4-carboxamide <=> 5-[(5-phospho-1-deoxyribulos-1-ylamino)methylideneamino]-1-(5-phosphoribosyl)imidazole-4-carboxamide  (cytosol)
   Genes: WP_092439722.1

14. Imidazole-glycerol-3-phosphate synthase (IG3PS), EC 4.1.3.-
   L-Glutamine + 5-[(5-phospho-1-deoxyribulos-1-ylamino)methylideneamino]-1-(5-phosphoribosyl)imidazole-4-carboxamide => 5-Amino-1-(5-Phospho-D-ribosyl)imidazole-4-carboxamide + D-erythro-1-(Imidazol-4-yl)glycerol 3-phosphate + L-Glutamate + H+  (cytosol)
   Genes: WP_092439724.1

15. Imidazoleglycerol-phosphate dehydratase (IGPDH), EC 4.2.1.19
   D-erythro-1-(Imidazol-4-yl)glycerol 3-phosphate => H2O + 3-(Imidazol-4-yl)-2-oxopropyl phosphate  (cytosol)
   Genes: WP_092439719.1